# Multi-process regulation > Rop-GTPase regulatory system > RopGEF guanine nucleotide exchange factor activities > exchange factor (SWAP70)

Organism: Spirodela polyrhiza
Source: MapMan bin assignment (PLAZA 5.0)

Genes assigned to this bin (1):
- Spipo5G0040700

Identifier: 27.4.3.3
Parent bin: Multi-process regulation > Rop-GTPase regulatory system > RopGEF guanine nucleotide exchange factor activities
